Glycolysis in Bifidobacterium anseris

Class: Carbohydrate degradation. Proteins placed by automatic annotation (unreviewed entries).

Sub-pathway: D-glyceraldehyde 3-phosphate and glycerone phosphate from D-glucose
Step 2 of 4: glucose-6-phosphate isomerase (EC 5.3.1.9). Genes: pgi (CGZ88_1338, A0A2N5IY20)
  alpha-D-glucose 6-phosphate = beta-D-fructose 6-phosphate [RHEA:11816]
Step 4 of 4: fructose-bisphosphate aldolase (EC 4.1.2.13). Genes: CGZ88_1155 (A0A2N5IXJ7)
  beta-D-fructose 1,6-bisphosphate = D-glyceraldehyde 3-phosphate + dihydroxyacetone phosphate [RHEA:14729]

Sub-pathway: D-glyceraldehyde 3-phosphate from glycerone phosphate
Step 1 of 1: triose-phosphate isomerase (EC 5.3.1.1). Genes: tpiA (CGZ88_0402, A0A2N5J1Z6)
  D-glyceraldehyde 3-phosphate = dihydroxyacetone phosphate [RHEA:18585]

Sub-pathway: pyruvate from D-glyceraldehyde 3-phosphate
Step 2 of 5: phosphoglycerate kinase (EC 2.7.2.3). Genes: pgk (CGZ88_0403, A0A2N5J1Z7)
  (2R)-3-phosphoglycerate + ATP = (2R)-3-phospho-glyceroyl phosphate + ADP [RHEA:14801]
Step 3 of 5: phosphoglycerate mutase (2,3-diphosphoglycerate-dependent) (EC 5.4.2.11); phosphoglycerate mutase (2,3-diphosphoglycerate-independent) (EC 5.4.2.12). Genes: gpmA (CGZ88_1503, A0A2N5IYH7)
  (2R)-2-phosphoglycerate = (2R)-3-phosphoglycerate [RHEA:15901]
Step 4 of 5: phosphopyruvate hydratase (EC 4.2.1.11). Genes: eno (CGZ88_0264, A0A2N5J1L6)
  (2R)-2-phosphoglycerate = phosphoenolpyruvate + H2O [RHEA:10164]
Step 5 of 5: pyruvate kinase (EC 2.7.1.40). Genes: CGZ88_0295 (A0A2N5J1Q6)
  pyruvate + ATP = phosphoenolpyruvate + ADP + H(+) [RHEA:18157]
